Regulon: Peaxi162Scf00798g00318 targets
Species: Petunia axillaris
Database: PlantRegMap
Method: promoter scan with the factor's binding motif, no further support

Genes with the motif in their promoter (265):
Peaxi162Scf00001g00006, Peaxi162Scf00001g00262, Peaxi162Scf00002g00009, Peaxi162Scf00002g00723, Peaxi162Scf00003g00013, Peaxi162Scf00003g02920, Peaxi162Scf00003g03549, Peaxi162Scf00006g00445, Peaxi162Scf00007g00033, Peaxi162Scf00007g00424, Peaxi162Scf00007g01627, Peaxi162Scf00007g02852, Peaxi162Scf00008g00143, Peaxi162Scf00009t00001, Peaxi162Scf00010g00056, Peaxi162Scf00010g00373, Peaxi162Scf00010g01323, Peaxi162Scf00011g00748, Peaxi162Scf00015g00025, Peaxi162Scf00015g00460, Peaxi162Scf00015g00937, Peaxi162Scf00019g00411, Peaxi162Scf00020g00139, Peaxi162Scf00021g01018, Peaxi162Scf00021g02415,
Peaxi162Scf00022g00005, Peaxi162Scf00026g01919, Peaxi162Scf00029g00287, Peaxi162Scf00034g00042, Peaxi162Scf00037g01127, Peaxi162Scf00037g01718, Peaxi162Scf00038g00722, Peaxi162Scf00038g01325, Peaxi162Scf00038g01745, Peaxi162Scf00038g02015, Peaxi162Scf00038t00191, Peaxi162Scf00039g00025, Peaxi162Scf00045g00101, Peaxi162Scf00045g02026, Peaxi162Scf00047g00728, Peaxi162Scf00047g02115, Peaxi162Scf00047g02126, Peaxi162Scf00047g10144, Peaxi162Scf00053g00228, Peaxi162Scf00053g00618, Peaxi162Scf00054g00071, Peaxi162Scf00055g00052, Peaxi162Scf00060g00081, Peaxi162Scf00062g00217, Peaxi162Scf00066g01135,
Peaxi162Scf00067g00026, Peaxi162Scf00073g00028, Peaxi162Scf00073g01422, Peaxi162Scf00075g01225, Peaxi162Scf00075g01933, Peaxi162Scf00076g00023, Peaxi162Scf00076g00031, Peaxi162Scf00084g00126, Peaxi162Scf00086g00432, Peaxi162Scf00088g00614, Peaxi162Scf00088g00819, Peaxi162Scf00089g01110, Peaxi162Scf00089g01735, Peaxi162Scf00090g00813, Peaxi162Scf00095g00125, Peaxi162Scf00095g00130, Peaxi162Scf00097g00232, Peaxi162Scf00103g00109, Peaxi162Scf00105g00041, Peaxi162Scf00105g00812, Peaxi162Scf00107g01914, Peaxi162Scf00110g00720, Peaxi162Scf00111g00821, Peaxi162Scf00111g01321, Peaxi162Scf00115g00059,
Peaxi162Scf00122g02315, Peaxi162Scf00126g00120, Peaxi162Scf00128g00024, Peaxi162Scf00128g00834, Peaxi162Scf00128g01523, Peaxi162Scf00128g01540, Peaxi162Scf00129g01041, Peaxi162Scf00130g00067, Peaxi162Scf00130g01323, Peaxi162Scf00132g00721, Peaxi162Scf00134g01911, Peaxi162Scf00135g00056, Peaxi162Scf00135g00417, Peaxi162Scf00146g00018, Peaxi162Scf00148g01211, Peaxi162Scf00151g00022, Peaxi162Scf00151g00069, Peaxi162Scf00153g01841, Peaxi162Scf00154g00045, Peaxi162Scf00155g00121, Peaxi162Scf00157g01646, Peaxi162Scf00160g01743, Peaxi162Scf00164g00711, Peaxi162Scf00166g00525, Peaxi162Scf00170g01112,
Peaxi162Scf00171g00239, Peaxi162Scf00171g00924, Peaxi162Scf00183g00045, Peaxi162Scf00183g00092, Peaxi162Scf00183g01416, Peaxi162Scf00185g00823, Peaxi162Scf00189g00521, Peaxi162Scf00191g01422, Peaxi162Scf00194g00019, Peaxi162Scf00195g00313, Peaxi162Scf00195g00519, Peaxi162Scf00200g00038, Peaxi162Scf00207g00834, Peaxi162Scf00207g01041, Peaxi162Scf00209g00943, Peaxi162Scf00210g00097, Peaxi162Scf00210g00224, Peaxi162Scf00215g01214, Peaxi162Scf00222g00001, Peaxi162Scf00222g00624, Peaxi162Scf00227g00007, Peaxi162Scf00231g00013, Peaxi162Scf00231g00027, Peaxi162Scf00234g00317, Peaxi162Scf00236g00005,
Peaxi162Scf00237g01412, Peaxi162Scf00242g00044, Peaxi162Scf00243g00113, Peaxi162Scf00247g00005, Peaxi162Scf00252g01217, Peaxi162Scf00263g01310, Peaxi162Scf00263g01312, Peaxi162Scf00265g00022, Peaxi162Scf00273g00094, Peaxi162Scf00284g00619, Peaxi162Scf00285g00214, Peaxi162Scf00285g00427, Peaxi162Scf00286g00321, Peaxi162Scf00290g00313, Peaxi162Scf00293g00316, Peaxi162Scf00295g01018, Peaxi162Scf00297g01019, Peaxi162Scf00297g01022, Peaxi162Scf00299g00235, Peaxi162Scf00300g00117, Peaxi162Scf00300g00316, Peaxi162Scf00301g00519, Peaxi162Scf00304g00829, Peaxi162Scf00304g00919, Peaxi162Scf00313g00822,
Peaxi162Scf00314g00033, Peaxi162Scf00314g00635, Peaxi162Scf00315g00026, Peaxi162Scf00318g00210, Peaxi162Scf00323g00925, Peaxi162Scf00324g00112, Peaxi162Scf00325g00004, Peaxi162Scf00329g00422, Peaxi162Scf00332g00444, Peaxi162Scf00349g00043, Peaxi162Scf00366g00530, Peaxi162Scf00373g00122, Peaxi162Scf00374g00724, Peaxi162Scf00376g00009, Peaxi162Scf00376g00064, Peaxi162Scf00377g00076, Peaxi162Scf00378g00635, Peaxi162Scf00383g01014, Peaxi162Scf00384g01223, Peaxi162Scf00386g00812, Peaxi162Scf00390t00072, Peaxi162Scf00392g00728, Peaxi162Scf00399g00095, Peaxi162Scf00403g00833, Peaxi162Scf00408g00022,
Peaxi162Scf00408g00088, Peaxi162Scf00408g00241, Peaxi162Scf00408g00321, Peaxi162Scf00413g00063, Peaxi162Scf00416g00214, Peaxi162Scf00421g00826, Peaxi162Scf00423g00411, Peaxi162Scf00434g00026, Peaxi162Scf00440g00218, Peaxi162Scf00442g00082, Peaxi162Scf00444g00423, Peaxi162Scf00456g00022, Peaxi162Scf00459g00835, Peaxi162Scf00461g00057, Peaxi162Scf00469g00026, Peaxi162Scf00470g00069, Peaxi162Scf00475g00011, Peaxi162Scf00475g00071, Peaxi162Scf00475g00077, Peaxi162Scf00479g00101, Peaxi162Scf00519g00012, Peaxi162Scf00536g00915, Peaxi162Scf00537g00419, Peaxi162Scf00539g00713, Peaxi162Scf00546g00324,
Peaxi162Scf00550g00444, Peaxi162Scf00555g00915, Peaxi162Scf00560g00617, Peaxi162Scf00568g00031, Peaxi162Scf00569g00012, Peaxi162Scf00569g00417, Peaxi162Scf00570g00058, Peaxi162Scf00584g00016, Peaxi162Scf00640g00034, Peaxi162Scf00650t00021, Peaxi162Scf00656g00311, Peaxi162Scf00663g00027, Peaxi162Scf00670g00344, Peaxi162Scf00673g00028, Peaxi162Scf00689g00025, Peaxi162Scf00700g00016, Peaxi162Scf00751g00058, Peaxi162Scf00763g00328, Peaxi162Scf00767g00033, Peaxi162Scf00769g00043, Peaxi162Scf00770g00127, Peaxi162Scf00785g00114, Peaxi162Scf00805g00517, Peaxi162Scf00815g00245, Peaxi162Scf00821g00110,
Peaxi162Scf00825g00027, Peaxi162Scf00829g00053, Peaxi162Scf00836g00018, Peaxi162Scf00840g00421, Peaxi162Scf00847g00012, Peaxi162Scf00848g00115, Peaxi162Scf00853g00017, Peaxi162Scf00926g00518, Peaxi162Scf00928g00010, Peaxi162Scf00944g00151, Peaxi162Scf00950g00077, Peaxi162Scf00952g00111, Peaxi162Scf00955g00214, Peaxi162Scf00964g00150, Peaxi162Scf00968g00210, Peaxi162Scf00993g00120, Peaxi162Scf01019g00112, Peaxi162Scf01069g10012, Peaxi162Scf01075g00113, Peaxi162Scf01097g00213, Peaxi162Scf01129g00001, Peaxi162Scf01132t00012, Peaxi162Scf01176g00002, Peaxi162Scf01176g00011, Peaxi162Scf01205g00036,
Peaxi162Scf01205g00192, Peaxi162Scf01253g00002, Peaxi162Scf01269g00014, Peaxi162Scf01294g00007, Peaxi162Scf01310g00311, Peaxi162Scf01390g00035, Peaxi162Scf01441g00017, Peaxi162Scf01503g00002, Peaxi162Scf01622g00017, Peaxi162Scf01650g00057, Peaxi162Scf01662g00115, Peaxi162Scf01972g00020, Peaxi162Scf02754g10013, Peaxi162Scf03057g00005, Peaxi162Scf79860g00002
